A KEGG organism pathway
Organism: Gavia stellata (red-throated loon) (Eukaryotes > Animals > Birds > other Neoaves)
Genes are placed on KEGG's reference pathway by orthology. The organism may not use every step.
Only part of this genome's gene assignments is listed here.

Interactions and regulation (reference wiring, genes placed by orthology)
- Key: -> activation, -| inhibition, => induced expression, =| repressed expression, --- binding, -+- dissociation, ..> indirect effect, -/- lost interaction, ... state change.
- MMAB -> Cob(II)alamin (binding/association)
- Cobamide coenzyme -> MMUT
- Cobamide coenzyme --- MMAA
- MMAA --- MMUT
- Hydroxocobalamin/Cyanocobalamin/Methylcobalamin -> MMACHC (binding/association)
- Cob(II)alamin --- MMADHC
- Cob(II)alamin -> MMADHC (binding/association)
- MMADHC ... Cob(II)alamin
- [Methionine synthase]-cob(II)alamin -> MTRR (binding/association)

Genes
- MTR (104255950): 5-methyltetrahydrofolate--homocysteine methyltransferase [K00548; EC 2.1.1.13]
- MTRR (104255238): methionine synthase reductase [K00597; EC 1.16.1.8]
- MMAB (104250523): cob(I)alamin adenosyltransferase [K00798; EC 2.5.1.17]
- MMUT (104255624): methylmalonyl-CoA mutase [K01847; EC 5.4.99.2]
- ABCD4 (104263463): ATP-binding cassette, subfamily D (ALD), member 4 [K05678; EC 7.6.2.8]
- MMAA (104258807): GTPase [K07588; EC 3.6.5.-]
- PRDX1 (104252561): peroxiredoxin-1 isoform X1 [K13279; EC 1.11.1.24]
- LMBRD1 (104259657): LMBR1 domain-containing protein 1 [K14617]
- MMACHC (104252201): cyanocobalamin reductase (cyanide-eliminating) / alkylcobalamin dealkylase [K14618; EC 1.16.1.6, 2.5.1.151]
- ZNF76 (104253650): zinc finger protein 143/76 [K20828]
- ZNF143 (104255682): zinc finger protein 143/76 [K20828]
- MMADHC (104252229): cobalamin trafficking protein CblD [K26006]

The pathway described above: Cobalamin transport and metabolism - Gavia stellata (red-throated loon)
KEGG pathway gste04980
Class: Organismal Systems > Digestive system
